Organism: Nocardioides agri. Proteins placed by automatic annotation (unreviewed entries).

Other members. Genes: pafA (GON03_22245, A0A6L6XWX7), pup (GON03_22260, A0A6L6XWZ2), prcA (GON03_22250, A0A6L6XYQ0), prcB (GON03_22255, A0A6L6XYV9)

Pathway: proteasomal Pup-dependent pathway (protein degradation) in Nocardioides agri.
